7,8-dihydroneopterin triphosphate biosynthesis in Microbacterium endophyticum

Class: Cofactor biosynthesis. Proteins placed by automatic annotation (unreviewed entries).

Sub-pathway: 7,8-dihydroneopterin triphosphate from GTP
Step 1 of 1: GTP cyclohydrolase I (EC 3.5.4.16). Genes: folE (FHX49_002475, A0A7W4V4W4)
  GTP + H2O = 7,8-dihydroneopterin 3'-triphosphate + formate + H(+) [RHEA:17473]
